Organism: Aptenodytes forsteri. Proteins placed by automatic annotation (unreviewed entries).

Other members. Genes: AS27_06632 (A0A087QJZ7)

Pathway: polyunsaturated fatty acid biosynthesis (lipid metabolism) in Aptenodytes forsteri.
